Methylglyoxal Metabolism in Streptococcus pantholopis TA 26
Subsystem of EMBL GEMs Streptococcus pantholopis TA 26, a genome-scale metabolic model of Streptococcus pantholopis TA 26. It holds 5 reactions and 9 genes.
The model file names no subsystems; reactions are grouped by the subsystem or pathway that their identifiers have in BiGG, VMH, KEGG or MetaCyc, so a group may be only a fragment of its pathway.

1. Methylglyoxal synthase (MGSA), EC 4.2.3.3
   Dihydroxyacetone phosphate → Methylglyoxal + Phosphate  (cytosol)
   Genes: WP_067062898.1 (can also be spontaneous)

2. Aldose reductase (methylglyoxal) (ALR2), EC 1.1.1.-
   H+ + Methylglyoxal + NADPH → Acetol + NADP+  (cytosol)
   Genes: WP_067061236.1 or WP_067062464.1 or WP_067062474.1 or WP_067064888.1

3. D-Lactaldehyde:NAD+ 1-oxidoreductase (LALDO2x), EC 1.1.1.79
   H+ + Methylglyoxal + NADH → D-Lactaldehyde + NAD+  (cytosol)
   Genes: WP_067060384.1

4. Lactoylglutathione lyase (LGTHL), EC 4.4.1.5
   Reduced glutathione + Methylglyoxal → (R)-S-Lactoylglutathione  (cytosol)
   Genes: WP_067060684.1

5. Hydroxyacylglutathione hydrolase (GLYOX), EC 3.1.2.6
   H2O + (R)-S-Lactoylglutathione → Reduced glutathione + H+ + D-Lactate  (cytosol)
   Genes: WP_067060939.1 or WP_067062406.1